A KEGG organism pathway
Organism: Perca flavescens (yellow perch) (Eukaryotes > Animals > Fishes > other Teleostei)
Genes are placed on KEGG's reference pathway by orthology. The organism may not use every step.

## Reaction sequence 1
(1) Acetyl-CoA <=> Acetoacetyl-CoA. 2 Acetyl-CoA <=> CoA + Acetoacetyl-CoA (R00238, EC 2.3.1.9). Catalysed by acetyl-CoA C-acetyltransferase: acat1 (114566734), acat2 (114573186).
(2) Acetoacetyl-CoA + Acetyl-CoA => (S)-3-Hydroxy-3-methylglutaryl-CoA. (S)-3-Hydroxy-3-methylglutaryl-CoA + CoA <=> Acetyl-CoA + H2O + Acetoacetyl-CoA (R01978, EC 2.3.3.10). Catalysed by hydroxymethylglutaryl-CoA synthase: hmgcs1 (114570485).
(3) (S)-3-Hydroxy-3-methylglutaryl-CoA => (R)-Mevalonate. (R)-Mevalonate + CoA + 2 NADP+ <=> (S)-3-Hydroxy-3-methylglutaryl-CoA + 2 NADPH + 2 H+ (R02082, EC 1.1.1.34). Catalysed by hydroxymethylglutaryl-CoA reductase (NADPH): hmgcr (114555718), 114571423.
(4) (R)-Mevalonate => (R)-5-Phosphomevalonate. ATP + (R)-Mevalonate <=> ADP + (R)-5-Phosphomevalonate (R02245, EC 2.7.1.36). Catalysed by mevalonate kinase: mvk (114555618).
(5) (R)-5-Phosphomevalonate => (R)-5-Diphosphomevalonate. ATP + (R)-5-Phosphomevalonate <=> ADP + (R)-5-Diphosphomevalonate (R03245, EC 2.7.4.2). Catalysed by phosphomevalonate kinase: pmvk (114557133).
(6) (R)-5-Diphosphomevalonate => Isopentenyl diphosphate. ATP + (R)-5-Diphosphomevalonate <=> ADP + Orthophosphate + Isopentenyl diphosphate + CO2 (R01121, EC 4.1.1.33). Catalysed by diphosphomevalonate decarboxylase: mvda (114556349).
(7) Isopentenyl diphosphate <=> Dimethylallyl diphosphate (R01123, EC 5.3.3.2). Catalysed by isopentenyl-diphosphate Delta-isomerase: idi1 (114548814).

## Reaction sequence 2
(1) Dimethylallyl diphosphate + Isopentenyl diphosphate => Geranyl diphosphate. Dimethylallyl diphosphate + Isopentenyl diphosphate <=> Diphosphate + Geranyl diphosphate (R01658, EC 2.5.1.1). Catalysed by farnesyl diphosphate synthase: fdps (114557155); geranylgeranyl diphosphate synthase, type III: ggps1 (114571628).
(2) Geranyl diphosphate + Isopentenyl diphosphate => trans,trans-Farnesyl diphosphate. Geranyl diphosphate + Isopentenyl diphosphate <=> Diphosphate + trans,trans-Farnesyl diphosphate (R02003, EC 2.5.1.10). Catalysed by farnesyl diphosphate synthase: fdps; geranylgeranyl diphosphate synthase, type III: ggps1.
(3) trans,trans-Farnesyl diphosphate + Isopentenyl diphosphate => Geranylgeranyl diphosphate. trans,trans-Farnesyl diphosphate + Isopentenyl diphosphate <=> Diphosphate + Geranylgeranyl diphosphate (R02061, EC 2.5.1.29). Catalysed by geranylgeranyl diphosphate synthase, type III: ggps1.

## Further reactions
  trans,trans-Farnesyl diphosphate => ditrans,polycis-Polyprenyl diphosphate. trans,trans-Farnesyl diphosphate + n Isopentenyl diphosphate <=> ditrans,polycis-Polyprenyl diphosphate + n Diphosphate (R05556, EC 2.5.1.87). Catalysed by ditrans,polycis-polyprenyl diphosphate synthase: dhdds (114557143); dehydrodolichyl diphosphate syntase complex subunit NUS1: nus1 (114573334).
  trans,trans-Farnesyl diphosphate => all-trans-Decaprenyl diphosphate. trans,trans-Farnesyl diphosphate + 7 Isopentenyl diphosphate <=> all-trans-Decaprenyl diphosphate + 7 Diphosphate (R09249, EC 2.5.1.91). Catalysed by decaprenyl-diphosphate synthase subunit 1: pdss1 (114549438); decaprenyl-diphosphate synthase subunit 2: pdss2 (114547282).
  trans,trans-Farnesyl diphosphate => S-Farnesyl protein. trans,trans-Farnesyl diphosphate + Protein-cysteine <=> S-Farnesyl protein + Diphosphate (R09844, EC 2.5.1.58). Catalysed by protein farnesyltransferase subunit beta: fntb (114572762); protein farnesyltransferase/geranylgeranyltransferase type-1 subunit alpha: fnta (114562775).
  S-Farnesyl protein => Protein C-terminal S-farnesyl-L-cysteine. S-Farnesyl protein + H2O <=> Protein C-terminal S-farnesyl-L-cysteine + Peptide (R09845, EC 3.4.24.84). Catalysed by STE24 endopeptidase: zmpste24 (114546774); intramembrane prenyl-peptidase: rce1a (114545793), 114566230.
  Protein C-terminal S-farnesyl-L-cysteine => Protein C-terminal S-farnesyl-L-cysteine methyl ester. S-Adenosyl-L-methionine + Protein C-terminal S-farnesyl-L-cysteine <=> S-Adenosyl-L-homocysteine + Protein C-terminal S-farnesyl-L-cysteine methyl ester (R04496, EC 2.1.1.100). Catalysed by protein-S-isoprenylcysteine O-methyltransferase: icmt (114559062).
  Farnesylcysteine => 2-trans,6-trans-Farnesal. Farnesylcysteine + Oxygen + H2O <=> 2-trans,6-trans-Farnesal + L-Cysteine + Hydrogen peroxide (R09562, EC 1.8.3.5, 1.8.3.6). Catalysed by prenylcysteine oxidase / farnesylcysteine lyase: pcyox1l (114566340), pcyox1 (114570624).

The pathway described above: Terpenoid backbone biosynthesis - Perca flavescens (yellow perch)
KEGG pathway pflv00900
Class: Metabolism > Metabolism of terpenoids and polyketides

Terpenoids, also known as isoprenoids, are a large class of natural products consisting of isoprene (C5) units. There are two biosynthetic pathways, the mevalonate pathway and the non-mevalonate pathway or the MEP/DOXP pathway, for the terpenoid building blocks: isopentenyl diphosphate (IPP) and dimethylallyl diphosphate (DMAPP). The action of prenyltransferases then generates higher-order building blocks: geranyl diphosphate (GPP), farsenyl diphosphate (FPP), and geranylgeranyl diphosphate (GGPP), which are the precursors of monoterpenoids (C10), sesquiterpenoids (C15), and diterpenoids (C20), respectively. Condensation of these building blocks gives rise to the precursors of sterols (C30) and carotenoids (C40). The MEP/DOXP pathway is absent in higher animals and fungi, but in green plants the MEP/DOXP and mevalonate pathways co-exist in separate cellular compartments. The MEP/DOXP pathway, operating in the plastids, is responsible for the formation of essential oil monoterpenes and linalyl acetate, some sesquiterpenes, diterpenes, and carotenoids and phytol. The mevalonate pathway, operating in the cytosol, gives rise to triterpenes, sterols, and most sesquiterpenes.

## Modules complete in this genome
  C10-C20 isoprenoid biosynthesis, non-plant eukaryotes (M00367)
  C5 isoprenoid biosynthesis, mevalonate pathway (M00095)
